[NiFe] hydrogenase maturation in Proteus vulgaris

Class: Protein modification. Proteins placed by automatic annotation (unreviewed entries).

Member. Genes: hypF (GTH24_10805, A0A6G6SL03)
  C-terminal L-cysteinyl-[HypE protein] + carbamoyl phosphate + ATP + H2O = C-terminal S-carboxamide-L-cysteinyl-[HypE protein] + AMP + phosphate + diphosphate + H(+) [RHEA:55636]
